Pathway: Tyrosine metabolism - Pleomorphomonas sp. SM30
KEGG pathway pleo00350
Organism: Pleomorphomonas sp. SM30 (Prokaryotes > Bacteria > Alphaproteobacteria > Pleomorphomonas)
Derived from the reference map by orthology, which does not show that the pathway is active here.
Class: Metabolism > Amino acid metabolism

Reactions:
L-Tyrosine <=> 3-(4-Hydroxyphenyl)pyruvate. L-Tyrosine + 2-Oxoglutarate <=> 3-(4-Hydroxyphenyl)pyruvate + L-Glutamate (R00734, EC 2.6.1.1, 2.6.1.9). Catalysed by aspartate aminotransferase: aspC_2 (OHA_1_02621), aspC_4 (OHA_1_03756); histidinol-phosphate aminotransferase: hisC2 (OHA_1_02761).
3,4-Dihydroxy-L-phenylalanine => Dopamine. 3,4-Dihydroxy-L-phenylalanine <=> Dopamine + CO2 (R02080, EC 4.1.1.28). Catalysed by aromatic-L-amino-acid/L-tryptophan decarboxylase: ddc (OHA_1_02537).
L-Tyrosine => Tyramine. L-Tyrosine <=> Tyramine + CO2 (R00736, EC 4.1.1.28). Catalysed by aromatic-L-amino-acid/L-tryptophan decarboxylase: ddc.
3-Fumarylpyruvate => Pyruvate + Fumarate. 3-Fumarylpyruvate + H2O <=> Fumarate + Pyruvate (R01085, EC 3.7.1.20). Catalysed by fumarylpyruvate hydrolase: nagK (OHA_1_00643).
4-Hydroxyphenylacetate => 3,4-Dihydroxyphenylacetate. 4-Hydroxyphenylacetate + Oxygen + NADH + H+ <=> 3,4-Dihydroxyphenylacetate + NAD+ + H2O (R02698, EC 1.14.14.9). Catalysed by 4-hydroxyphenylacetate 3-monooxygenase: OHA_1_00476, npcA (OHA_1_03164), hpaH (OHA_1_01081).
2,4-Dihydroxyhept-2-enedioate => Succinate semialdehyde. Succinate semialdehyde + Pyruvate <=> 2,4-Dihydroxyhept-2-enedioate (R01647, EC 4.1.2.52). Catalysed by 4-hydroxy-2-oxoheptanedioate aldolase: garL_1 (OHA_1_01114).
Succinate semialdehyde => Succinate. Succinate semialdehyde + NAD+ + H2O <=> Succinate + NADH + H+ (R00713, EC 1.2.1.16). Catalysed by succinate-semialdehyde dehydrogenase / glutarate-semialdehyde dehydrogenase: davD (OHA_1_02918), gabD1 (OHA_1_00016).
Succinate semialdehyde => Succinate. Succinate semialdehyde + NADP+ + H2O <=> Succinate + NADPH + H+ (R00714, EC 1.2.1.16, 1.2.1.79). Catalysed by succinate-semialdehyde dehydrogenase / glutarate-semialdehyde dehydrogenase: davD, gabD1.
3-Hydroxyphenylacetate => 3,4-Dihydroxyphenylacetate. 3-Hydroxyphenylacetate + Oxygen + NADH + H+ <=> 3,4-Dihydroxyphenylacetate + NAD+ + H2O (R03299, EC 1.14.14.9). Catalysed by 4-hydroxyphenylacetate 3-monooxygenase: OHA_1_00476, npcA, hpaH.
3,4-Dihydroxyphenylethyleneglycol <=> 3,4-Dihydroxymandelaldehyde. 3,4-Dihydroxyphenylethyleneglycol + NAD+ <=> 3,4-Dihydroxymandelaldehyde + NADH + H+ (R04880, EC 1.1.1.1). Catalysed by alcohol dehydrogenase, propanol-preferring: adhC (OHA_1_03357).
